A KEGG organism pathway
Organism: Pseudomonas multiresinivorans (Prokaryotes > Bacteria > other Gammaproteobacteria > Pseudomonas)
The steps and any description are KEGG's general ones. This genome's genes are matched to them by orthology.

## Reaction sequence 1
1) D-Erythrose 4-phosphate <=> 4-Phospho-D-erythronate. D-Erythrose 4-phosphate + NAD+ + H2O <=> 4-Phospho-D-erythronate + NADH + H+ (R01825, EC 1.2.1.72). Catalysed by D-erythrose 4-phosphate dehydrogenase: epd (G4G71_05415).
2) 4-Phospho-D-erythronate <=> 2-Oxo-3-hydroxy-4-phosphobutanoate. 4-Phospho-D-erythronate + NAD+ <=> 2-Oxo-3-hydroxy-4-phosphobutanoate + NADH + H+ (R04210, EC 1.1.1.290). Catalysed by erythronate-4-phosphate dehydrogenase: pdxB (G4G71_18070).
3) 2-Oxo-3-hydroxy-4-phosphobutanoate <=> O-Phospho-4-hydroxy-L-threonine. O-Phospho-4-hydroxy-L-threonine + 2-Oxoglutarate <=> 2-Oxo-3-hydroxy-4-phosphobutanoate + L-Glutamate (R05085, EC 2.6.1.52). Catalysed by phosphoserine aminotransferase: serC (G4G71_21690).
4) O-Phospho-4-hydroxy-L-threonine => 2-Amino-3-oxo-4-phosphonooxybutyrate. O-Phospho-4-hydroxy-L-threonine + NAD+ <=> 2-Amino-3-oxo-4-phosphonooxybutyrate + NADH + H+ (R05681, EC 1.1.1.262). Catalysed by 4-hydroxythreonine-4-phosphate dehydrogenase: pdxA (G4G71_29765).
5) 2-Amino-3-oxo-4-phosphonooxybutyrate => 3-Amino-2-oxopropyl phosphate. 2-Amino-3-oxo-4-phosphonooxybutyrate <=> 3-Amino-2-oxopropyl phosphate + CO2 (R07406, EC 1.1.1.262). Catalysed by 4-hydroxythreonine-4-phosphate dehydrogenase: pdxA.
6) 3-Amino-2-oxopropyl phosphate => Pyridoxine phosphate. 3-Amino-2-oxopropyl phosphate + 1-Deoxy-D-xylulose 5-phosphate <=> Pyridoxine phosphate + Orthophosphate + 2 H2O (R05838, EC 2.6.99.2). Catalysed by pyridoxine 5-phosphate synthase: pdxJ (G4G71_26010).
7) Pyridoxine phosphate => Pyridoxal phosphate. Pyridoxine phosphate + Oxygen <=> Hydrogen peroxide + Pyridoxal phosphate (R00278, EC 1.4.3.5). Catalysed by pyridoxamine 5'-phosphate oxidase: pdxH (G4G71_25390).

## Further reactions
* O-Phospho-4-hydroxy-L-threonine => 4-Hydroxy-L-threonine. O-Phospho-4-hydroxy-L-threonine + H2O <=> 4-Hydroxy-L-threonine + Orthophosphate (R05086, EC 4.2.3.1). Catalysed by threonine synthase: G4G71_09690.
* Pyridoxal => Pyridoxal phosphate. ATP + Pyridoxal <=> ADP + Pyridoxal phosphate (R00174, EC 2.7.1.35). Catalysed by pyridoxine kinase: pdxY (G4G71_03255).
* Pyridoxine <=> Pyridoxal. Pyridoxine + Oxygen <=> Pyridoxal + Hydrogen peroxide (R01711, EC 1.4.3.5). Catalysed by pyridoxamine 5'-phosphate oxidase: pdxH.
* Pyridoxine => Pyridoxine phosphate. ATP + Pyridoxine <=> ADP + Pyridoxine phosphate (R01909, EC 2.7.1.35). Catalysed by pyridoxine kinase: pdxY.
* Pyridoxamine phosphate => Pyridoxal phosphate. Pyridoxamine phosphate + H2O + Oxygen <=> Pyridoxal phosphate + Ammonia + Hydrogen peroxide (R00277, EC 1.4.3.5). Catalysed by pyridoxamine 5'-phosphate oxidase: pdxH.
* Pyridoxamine <=> Pyridoxal. Pyridoxamine + H2O + Oxygen <=> Pyridoxal + Ammonia + Hydrogen peroxide (R01710, EC 1.4.3.5). Catalysed by pyridoxamine 5'-phosphate oxidase: pdxH.
* Pyridoxamine => Pyridoxamine phosphate. ATP + Pyridoxamine <=> ADP + Pyridoxamine phosphate (R02493, EC 2.7.1.35). Catalysed by pyridoxine kinase: pdxY.

This pathway is Vitamin B6 metabolism - Pseudomonas multiresinivorans.
KEGG pathway pmui00750
Class: Metabolism > Metabolism of cofactors and vitamins

## Modules complete in this genome
* Pyridoxal phosphate biosynthesis, erythrose-4P => pyridoxal-P (M00124)
